Carbohydrate metabolism > starch metabolism > degradation > phosphorylation > glucan, water dikinase (GWD)
Acer truncatum, MapMan bin assignment (PLAZA 5.0)

Identifier: 3.2.3.1.1
Parent bin: Carbohydrate metabolism > starch metabolism > degradation > phosphorylation

Genes assigned to this bin (2):
- Atru.chr13.974
- Atru.chr11.2087
